Organism: Durio zibethinus
Source: MapMan bin assignment (PLAZA 5.0)

Genes assigned to this bin (1):
- Duzib106G1800

MapMan bin: RNA processing > RNA 3'-end processing > snRNA maturation > DSP snRNA processing complex > component DSP4
Identifier: 16.3.2.1.4
Parent bin: RNA processing > RNA 3'-end processing > snRNA maturation > DSP snRNA processing complex
